# Cellular respiration > oxidative phosphorylation > NADH dehydrogenase complex > non-core modules > alpha subcomplex > component NDUFA8

Organism: Utricularia gibba
Source: MapMan bin assignment (PLAZA 5.0)

Genes assigned to this bin (2):
- unitig_37.g12295
- unitig_46.g18583

Identifier: 2.4.1.4.1.7
Parent bin: Cellular respiration > oxidative phosphorylation > NADH dehydrogenase complex > non-core modules > alpha subcomplex
